Starch and sucrose metabolism in Macaca mulatta
Subsystem of 9544 (GEMsforTrophicLevels), a genome-scale metabolic model of Macaca mulatta. It holds 38 reactions and 29 genes.

1. HMR_4122, EC 1.1.1.22
   H2O + 2 NAD+ + UDP-glucose -> 3 H+ + 2 NADH + UDP-glucuronate  (cytosol)
   Genes: UGDH
   Evidence: PMID 9737970, 9850599

2. HMR_4837, EC 3.2.1.28
   H2O + trehalose -> 2 glucose  (extracellular)
   Genes: TREH or PGGHG
   Evidence: PMID 5125320, 8222277, 8773341, 9427547

3. HMR_9727, EC 2.4.1.11
   UDP-glucose -> H+ + UDP + glycogen  (cytosol)
   Genes: PPP1R3C or GYS1 or GYS2 or PPP1R3B

4. HMR_8568, EC 3.2.1.1
   H2O + maltodecaose -> fructose + maltononaose  (cytosol)
   Genes: LOC713027 or LOC698176 or ENSMMUG00000045118 or LOC693706

5. Alpha-Amylase, EC 3.2.1.1
   2 H2O + maltononaose -> 2 fructose + maltoheptaose  (cytosol)
   Genes: LOC713027 or LOC698176 or ENSMMUG00000045118 or LOC693706

6. Alpha-Amylase, EC 3.2.1.1
   H2O + maltoheptaose -> fructose + maltohexaose  (cytosol)
   Genes: LOC713027 or LOC698176 or ENSMMUG00000045118 or LOC693706

7. Alpha-Amylase, EC 3.2.1.1
   H2O + maltohexaose -> fructose + maltopentaose  (cytosol)
   Genes: LOC713027 or LOC698176 or ENSMMUG00000045118 or LOC693706

8. Alpha-Amylase, EC 3.2.1.1
   H2O + maltopentaose -> fructose + maltotetraose  (cytosol)
   Genes: LOC713027 or LOC698176 or ENSMMUG00000045118 or LOC693706

9. Alpha-Amylase, EC 3.2.1.1
   H2O + maltotetraose -> fructose + maltotriose  (cytosol)
   Genes: LOC713027 or LOC698176 or ENSMMUG00000045118 or LOC693706

10. HMR_8591, EC 3.2.1.20
   H2O + maltotriose -> glucose + maltose  (cytosol)
   Genes: GANC or MGAM

11. Alpha-Amylase, EC 3.2.1.1
   H2O + maltose -> 2 fructose  (cytosol)
   Genes: LOC713027 or LOC698176 or ENSMMUG00000045118 or LOC693706

12. HMR_8587, EC 3.2.1.20
   H2O + maltose -> 2 glucose  (cytosol)
   Genes: GANC or MGAM

13. Alpha-Amylase, EC 3.2.1.1
   H2O + maltotriose -> fructose + maltose  (cytosol)
   Genes: LOC713027 or LOC698176 or ENSMMUG00000045118 or LOC693706

14. HMR_8569, EC 3.2.1.1
   H2O + maltodecaose -> glucose + maltononaose  (extracellular)
   Genes: LOC713027 or LOC698176 or ENSMMUG00000045118 or LOC693706

15. Alpha-Amylase, EC 3.2.1.1
   2 H2O + maltononaose -> 2 glucose + maltoheptaose  (extracellular)
   Genes: LOC713027 or LOC698176 or ENSMMUG00000045118 or LOC693706

16. Alpha-Amylase, EC 3.2.1.1
   H2O + maltoheptaose -> glucose + maltohexaose  (extracellular)
   Genes: LOC713027 or LOC698176 or ENSMMUG00000045118 or LOC693706

17. Alpha-Amylase, EC 3.2.1.1
   H2O + maltohexaose -> glucose + maltopentaose  (extracellular)
   Genes: LOC713027 or LOC698176 or ENSMMUG00000045118 or LOC693706

18. Alpha-Amylase, EC 3.2.1.1
   H2O + maltopentaose -> glucose + maltotetraose  (extracellular)
   Genes: LOC713027 or LOC698176 or ENSMMUG00000045118 or LOC693706

19. Alpha-Amylase, EC 3.2.1.1
   H2O + maltotetraose -> glucose + maltotriose  (extracellular)
   Genes: LOC713027 or LOC698176 or ENSMMUG00000045118 or LOC693706

20. HMR_8581, EC 3.2.1.1
   H2O + maltotriose -> glucose + maltose  (extracellular)
   Genes: LOC713027 or LOC698176 or ENSMMUG00000045118 or LOC693706

21. HMR_3989, EC 3.2.1.20
   H2O + maltose -> 2 glucose  (extracellular)
   Genes: GANC or CAPN3 or GAA or MGAM
   Evidence: PMID 1885588, 2141837, 3128290, 6362728, 7358666

22. HMR_8592, EC 3.2.1.20
   H2O + maltotriose -> glucose + maltose  (lysosome)
   Genes: GAA

23. HMR_8589, EC 3.2.1.20
   H2O + maltose -> 2 glucose  (lysosome)
   Genes: GAA

24. HMR_8583, EC 3.2.1.3
   8 H2O + starch structure 1 -> 8 glucose + starch structure 2  (extracellular)
   Genes: MGAM

25. HMR_8584, EC 3.2.1.10
   H2O + starch structure 2 -> glucose + maltose  (extracellular)
   Genes: SI

26. Alpha-Amylase, Extracellular (Glygn2 -> Glygn4), EC 3.2.1.1
   8 H2O + glycogenin G4G7 -> 8 glucose + Glycogen, Structure 4 (Glycogenin-1,6-{2[1,4-Glc], [1,4-Glc]})  (extracellular)
   Genes: (SLC3A1 and SLC7A9) or SLC3A2 or LOC713027 or ENSMMUG00000045118

27. Oligo-1, 6-Glucosidase (Glygn4 -> Glygn5), Extracellular, EC 3.2.1.10
   H2O + Glycogen, Structure 4 (Glycogenin-1,6-{2[1,4-Glc], [1,4-Glc]}) -> glucose + Glycogen, Structure 5 (Glycogenin-2[1,4-Glc])  (extracellular)
   Genes: SI

28. Alpha, Alpha-Trehalase, EC 3.2.1.28
   H2O + trehalose -> 2 glucose  (cytosol)
   Genes: TREH or PGGHG

29. UDPglucose Pyrophosphohydrolase, EC 3.6.1.45
   H2O + UDP-glucose -> 2 H+ + UMP + glucose-1-phosphate  (extracellular)
   Genes: ENPP1 or ENPP3
   Evidence: PMID 11579996, 11946484, 12429023, 12846830, 1315502, 2822037, 2848456, 3001038, 4403504, 7532398, 7860751, 8001561

30. HMR_5395, EC 2.4.1.186
   glycogenin + 8 UDP-glucose -> glycogenin G8 + 8 H+ + 8 UDP  (cytosol)
   Genes: GYG2 or GYG1
   Evidence: PMID 12133002, 4475632, 5810070

31. HMR_5396, EC 2.4.1.11
   glycogenin G8 + 3 UDP-glucose -> glycogenin G11 + 3 H+ + 3 UDP  (cytosol)
   Genes: GYS1 or GYG2 or GYG1 or GYS2
   Evidence: PMID 12133002, 4475632, 5810070

32. HMR_5397, EC 2.4.1.18
   glycogenin G11 -> glycogenin G4G7  (cytosol)
   Genes: GBE1
   Evidence: PMID 12133002, 4475632, 5810070

33. HMR_5398, EC 2.4.1.1
   glycogenin G4G7 + 3 Pi -> 3 glucose-1-phosphate + glycogenin G4G4  (cytosol)
   Genes: ENSMMUG00000009199 or PYGL or PYGM
   Evidence: PMID 12133002, 4475632, 5810070

34. 3-Phospho-D-Glyceroyl-Phosphate:Alpha-D-Glucose-1-Phosphate 6-Phosphotransferase, EC 2.7.1.106
   1,3-bisphospho-D-glycerate + glucose-1-phosphate -> 3-phospho-D-glycerate + glucose-1,6-bisphosphate  (cytosol)
   Genes: PGM2L1

35. HMR_5399, EC 2.4.1.25
   glycogenin G4G4 -> glycogenin G7G1  (cytosol)
   Genes: AGL
   Evidence: PMID 12133002, 4475632, 5810070

36. HMR_5400, EC 3.2.1.33
   glycogenin G7G1 + H2O -> glucose + glycogenin G7  (cytosol)
   Genes: AGL
   Evidence: PMID 12133002, 4475632, 5810070

37. HMR_5401, EC 2.4.1.1
   glycogenin G7 + 7 Pi -> 7 glucose-1-phosphate + glycogenin  (cytosol)
   Genes: ENSMMUG00000009199 or PYGL or PYGM
   Evidence: PMID 12133002, 4475632, 5810070

38. Glycogen Debranching Enzyme, EC 3.2.1.33
   glycogenin G4G4 + H2O -> glucose + glycogenin G7  (cytosol)
   Genes: AGL
   Evidence: PMID 1374391